Pathway: Cyanoamino acid metabolism - Levilactobacillus suantsaii
KEGG pathway lsua00460
Organism: Levilactobacillus suantsaii (Prokaryotes > Bacteria > Bacilli > Levilactobacillus)
Projected from a reference pathway through KEGG orthologs, so not all of it need apply to this organism.
Only part of this genome's gene assignments is listed here.
Class: Metabolism > Metabolism of other amino acids

[Reactions]
L-Aspartate => L-Asparagine. ATP + L-Aspartate + Ammonia <=> AMP + Diphosphate + L-Asparagine (R00483, EC 6.3.1.1). Catalysed by aspartate--ammonia ligase: H3M12_03395.
L-Asparagine => L-Aspartate. L-Asparagine + H2O <=> L-Aspartate + Ammonia (R00485, EC 3.5.1.1). Catalysed by L-asparaginase: H3M12_00280.
Dhurrin => (S)-4-Hydroxymandelonitrile. Dhurrin + H2O <=> (S)-4-Hydroxymandelonitrile + beta-D-Glucose (R10035, EC 3.2.1.21). Catalysed by beta-glucosidase: H3M12_00735, H3M12_01170.
Prunasin => Mandelonitrile. Prunasin + H2O <=> Mandelonitrile + D-Glucose (R02558, EC 3.2.1.21). Catalysed by beta-glucosidase: H3M12_00735, H3M12_01170.
Amygdalin => Prunasin. Prunasin + D-Glucose <=> Amygdalin + H2O (R02985, EC 3.2.1.21). Catalysed by beta-glucosidase: H3M12_00735, H3M12_01170.
Lotaustralin => (2R)-2-Hydroxy-2-methylbutanenitrile. Lotaustralin + H2O <=> (2R)-2-Hydroxy-2-methylbutanenitrile + beta-D-Glucose (R10039, EC 3.2.1.21). Catalysed by beta-glucosidase: H3M12_00735, H3M12_01170.
Linamarin => Acetone cyanohydrin. Linamarin + H2O <=> Acetone cyanohydrin + beta-D-Glucose (R10040, EC 3.2.1.21). Catalysed by beta-glucosidase: H3M12_00735, H3M12_01170.
